Pathway: Glycolysis / Gluconeogenesis - Ligilactobacillus salivarius CECT 5713
KEGG pathway lsi00010
Organism: Ligilactobacillus salivarius CECT 5713 (Prokaryotes > Bacteria > Bacilli > Ligilactobacillus)
The steps and any description are KEGG's general ones. This genome's genes are matched to them by orthology.
Class: Metabolism > Carbohydrate metabolism

Glycolysis is the process of converting glucose into pyruvate and generating small amounts of ATP (energy) and NADH (reducing power). It is a central pathway that produces important precursor metabolites: six-carbon compounds of glucose-6P and fructose-6P and three-carbon compounds of glycerone-P, glyceraldehyde-3P, glycerate-3P, phosphoenolpyruvate, and pyruvate. Acetyl-CoA, another important precursor metabolite, is produced by oxidative decarboxylation of pyruvate. When the enzyme genes of this pathway are examined in completely sequenced genomes, the reaction steps of three-carbon compounds from glycerone-P to pyruvate form a conserved core module, which is found in almost all organisms and which sometimes contains operon structures in bacterial genomes. Gluconeogenesis is a synthesis pathway of glucose from noncarbohydrate precursors. It is essentially a reversal of glycolysis with minor variations of alternative paths.

[Glycolysis (Embden-Meyerhof pathway), glucose => pyruvate (module M00001, complete in this genome)]
Step 1: alpha-D-Glucose => alpha-D-Glucose 6-phosphate. ATP + alpha-D-Glucose <=> ADP + alpha-D-Glucose 6-phosphate (R01786, EC 2.7.1.2). Catalysed by glucokinase: HN6_00498.
Step 2: alpha-D-Glucose 6-phosphate <=> D-Fructose 6-phosphate (R13199, EC 5.3.1.9). Catalysed by glucose-6-phosphate isomerase: pgi (HN6_00431).
Step 3: D-Fructose 6-phosphate => D-Fructose 1,6-bisphosphate. ATP + D-Fructose 6-phosphate <=> ADP + D-Fructose 1,6-bisphosphate (R00756, EC 2.7.1.11). Catalysed by 6-phosphofructokinase 1: pfkA (HN6_00717).
Step 4: D-Fructose 1,6-bisphosphate <=> Glycerone phosphate + D-Glyceraldehyde 3-phosphate (R01068, EC 4.1.2.13). Catalysed by fructose-bisphosphate aldolase, class II: fba (HN6_00360).
Step 5: Glycerone phosphate <=> D-Glyceraldehyde 3-phosphate. D-Glyceraldehyde 3-phosphate <=> Glycerone phosphate (R01015, EC 5.3.1.1). Catalysed by triosephosphate isomerase (TIM): tpiA (HN6_00964).
Step 6: D-Glyceraldehyde 3-phosphate <=> 3-Phospho-D-glyceroyl phosphate. D-Glyceraldehyde 3-phosphate + Orthophosphate + NAD+ <=> 3-Phospho-D-glyceroyl phosphate + NADH + H+ (R01061, EC 1.2.1.12). Catalysed by glyceraldehyde 3-phosphate dehydrogenase (phosphorylating): gapA (HN6_00966).
Step 7: 3-Phospho-D-glyceroyl phosphate <=> 3-Phospho-D-glycerate. ATP + 3-Phospho-D-glycerate <=> ADP + 3-Phospho-D-glyceroyl phosphate (R01512, EC 2.7.2.3). Catalysed by phosphoglycerate kinase: pgk (HN6_00965).
Step 8: 3-Phospho-D-glycerate <=> 2-Phospho-D-glycerate. 2-Phospho-D-glycerate <=> 3-Phospho-D-glycerate (R01518, EC 5.4.2.11). Catalysed by 2,3-bisphosphoglycerate-dependent phosphoglycerate mutase: gpmA (HN6_01031), gpmA (HN6_01245).
Step 9: 2-Phospho-D-glycerate <=> Phosphoenolpyruvate. 2-Phospho-D-glycerate <=> Phosphoenolpyruvate + H2O (R00658, EC 4.2.1.11). Catalysed by enolase 1/2/3: eno (HN6_00963).
Step 10: Phosphoenolpyruvate => Pyruvate. ATP + Pyruvate <=> ADP + Phosphoenolpyruvate (R00200, EC 2.7.1.40). Catalysed by pyruvate kinase: pykF (HN6_00718).

[Gluconeogenesis, oxaloacetate => fructose-6P (module M00003, complete in this genome)]
Step 1: Oxaloacetate => Phosphoenolpyruvate. ATP + Oxaloacetate <=> ADP + Phosphoenolpyruvate + CO2 (R00341, EC 4.1.1.49). Catalysed by phosphoenolpyruvate carboxykinase (ATP): pckA (HN6_00349).
Step 2: Phosphoenolpyruvate <=> 2-Phospho-D-glycerate. Reaction R00658 (eno), as in step 9 of module M00001.
Step 3: 2-Phospho-D-glycerate <=> 3-Phospho-D-glycerate. Reaction R01518 (gpmA), as in step 8 of module M00001.
Step 4: 3-Phospho-D-glycerate <=> 3-Phospho-D-glyceroyl phosphate. Reaction R01512 (pgk), as in step 7 of module M00001.
Step 5: 3-Phospho-D-glyceroyl phosphate <=> D-Glyceraldehyde 3-phosphate. Reaction R01061 (gapA), as in step 6 of module M00001.
Step 6: D-Glyceraldehyde 3-phosphate <=> Glycerone phosphate. Reaction R01015 (tpiA), as in step 5 of module M00001.
Step 7: Glycerone phosphate + D-Glyceraldehyde 3-phosphate <=> D-Fructose 1,6-bisphosphate. Reaction R01068 (fba), as in step 4 of module M00001.
Step 8: D-Fructose 1,6-bisphosphate => D-Fructose 6-phosphate. D-Fructose 1,6-bisphosphate + H2O <=> D-Fructose 6-phosphate + Orthophosphate (R00762, EC 3.1.3.11). Catalysed by fructose-1,6-bisphosphatase III: HN6_01646.

[Pyruvate oxidation, pyruvate => acetyl-CoA (module M00307, complete in this genome)]
Step 1: Pyruvate + Thiamin diphosphate => 2-(alpha-Hydroxyethyl)thiamine diphosphate. Pyruvate + Thiamin diphosphate <=> 2-(alpha-Hydroxyethyl)thiamine diphosphate + CO2 (R00014, EC 1.2.4.1). Catalysed by pyruvate dehydrogenase E1 component subunit alpha: acoA (HN6_00130); pyruvate dehydrogenase E1 component subunit beta: acoB (HN6_00131).
Step 2: 2-(alpha-Hydroxyethyl)thiamine diphosphate + Enzyme N6-(lipoyl)lysine <=> [Dihydrolipoyllysine-residue acetyltransferase] S-acetyldihydrolipoyllysine + Thiamin diphosphate (R03270, EC 1.2.4.1). Catalysed by pyruvate dehydrogenase E1 component subunit alpha: acoA; pyruvate dehydrogenase E1 component subunit beta: acoB.
Step 3: [Dihydrolipoyllysine-residue acetyltransferase] S-acetyldihydrolipoyllysine <=> Acetyl-CoA + Enzyme N6-(dihydrolipoyl)lysine. Acetyl-CoA + Enzyme N6-(dihydrolipoyl)lysine <=> CoA + [Dihydrolipoyllysine-residue acetyltransferase] S-acetyldihydrolipoyllysine (R02569, EC 2.3.1.12). Catalysed by pyruvate dehydrogenase E2 component (dihydrolipoyllysine-residue acetyltransferase): aceF (HN6_00132).
* Alternative to steps 1-3: Pyruvate => Acetyl-CoA. Pyruvate + CoA + NAD+ <=> Acetyl-CoA + CO2 + NADH + H+ (R00209, EC 1.2.1.104). Catalysed by pyruvate dehydrogenase E1 component subunit alpha: acoA; pyruvate dehydrogenase E1 component subunit beta: acoB; dihydrolipoyl dehydrogenase: lpd (HN6_00133); pyruvate dehydrogenase E2 component (dihydrolipoyllysine-residue acetyltransferase): aceF.
Step 4: Enzyme N6-(dihydrolipoyl)lysine <=> Enzyme N6-(lipoyl)lysine. Enzyme N6-(dihydrolipoyl)lysine + NAD+ <=> Enzyme N6-(lipoyl)lysine + NADH + H+ (R07618, EC 1.8.1.4). Catalysed by dihydrolipoyl dehydrogenase: lpd.

[Further reactions]
* alpha-D-Glucose <=> beta-D-Glucose (R01602, EC 5.1.3.3). Catalysed by aldose 1-epimerase: galM (HN6_01064), galM (HN6_01250).
* beta-D-Glucose => beta-D-Glucose 6-phosphate. ATP + beta-D-Glucose <=> ADP + beta-D-Glucose 6-phosphate (R01600, EC 2.7.1.2). Catalysed by glucokinase: HN6_00498.
* alpha-D-Glucose 6-phosphate <=> beta-D-Glucose 6-phosphate (R02739, EC 5.3.1.9). Catalysed by glucose-6-phosphate isomerase: pgi.
* alpha-D-Glucose 6-phosphate <=> beta-D-Fructose 6-phosphate (R02740, EC 5.3.1.9). Catalysed by glucose-6-phosphate isomerase: pgi.
* (S)-Lactate <=> Pyruvate. (S)-Lactate + NAD+ <=> Pyruvate + NADH + H+ (R00703, EC 1.1.1.27). Catalysed by L-lactate dehydrogenase: HN6_00573, ldh (HN6_01147), HN6_01344.
* Ethanol <=> Acetaldehyde. Ethanol + NAD+ <=> Acetaldehyde + NADH + H+ (R00754, EC 1.1.1.1). Catalysed by acetaldehyde dehydrogenase / alcohol dehydrogenase: HN6_01645.
* D-Glucose 1-phosphate <=> alpha-D-Glucose 6-phosphate (R00959, EC 5.4.2.2). Catalysed by phosphoglucomutase: glmM (HN6_00978).
* Salicin 6-phosphate => beta-D-Glucose 6-phosphate. Salicin 6-phosphate + H2O <=> Salicyl alcohol + beta-D-Glucose 6-phosphate (R05134, EC 3.2.1.86). Catalysed by 6-phospho-beta-glucosidase: HN6_01518.
* Arbutin 6-phosphate => beta-D-Glucose 6-phosphate. Arbutin 6-phosphate + H2O <=> Hydroquinone + beta-D-Glucose 6-phosphate (R05133, EC 3.2.1.86). Catalysed by 6-phospho-beta-glucosidase: HN6_01518.

[Compounds on the reference map, across all species]
Pyruvate; Acetyl-CoA; D-Glucose; Acetate; Oxaloacetate; Thiamin diphosphate; Phosphoenolpyruvate; Acetaldehyde; D-Fructose 6-phosphate; D-Glucose 1-phosphate; Glycerone phosphate; D-Glyceraldehyde 3-phosphate; (S)-Lactate; 3-Phospho-D-glycerate; beta-D-Glucose; 3-Phospho-D-glyceroyl phosphate; alpha-D-Glucose; D-Fructose 1,6-bisphosphate; Ethanol; 2-Phospho-D-glycerate; alpha-D-Glucose 6-phosphate; 2,3-Bisphospho-D-glycerate; beta-D-Glucose 6-phosphate; Salicin; 2-(alpha-Hydroxyethyl)thiamine diphosphate; Arbutin; Arbutin 6-phosphate; Salicin 6-phosphate; Enzyme N6-(lipoyl)lysine; Enzyme N6-(dihydrolipoyl)lysine; [Dihydrolipoyllysine-residue acetyltransferase] S-acetyldihydrolipoyllysine

[Modules complete in this genome]
* Glycolysis, core module involving three-carbon compounds (M00002)
* Gluconeogenesis, oxaloacetate => fructose-6P (M00003)
* Glycolysis (Embden-Meyerhof pathway), glucose => pyruvate (M00001)
* Pyruvate oxidation, pyruvate => acetyl-CoA (M00307)

[Related pathways]
* Citrate cycle (TCA cycle); Pentose phosphate pathway; Starch and sucrose metabolism; Pyruvate metabolism; Propanoate metabolism; Carbon fixation by Calvin cycle
